Regulon: Glyma.07G242000 targets
Species: Glycine max
Database: PlantRegMap
Method: promoter scan with the factor's binding motif, no further support

Genes with the motif in their promoter (1239):
Glyma.18G142500, Glyma.06G270900, Glyma.13G140700, Glyma.05G049900, Glyma.04G209600, Glyma.04G069500, Glyma.05G232900, Glyma.15G206800, Glyma.04G115000, Glyma.08G309500, Glyma.13G133000, Glyma.05G129200, Glyma.04G135600, Glyma.06G254100, Glyma.07G117600, Glyma.03G103800, Glyma.16G062000, Glyma.11G088000, Glyma.10G031800, Glyma.04G066100, Glyma.13G142800, Glyma.14G177000, Glyma.03G001100, Glyma.04G119700, Glyma.09G142100,
Glyma.10G197600, Glyma.12G058200, Glyma.19G179200, Glyma.01G027700, Glyma.08G359700, Glyma.13G012500, Glyma.13G095000, Glyma.18G001900, Glyma.15G136700, Glyma.05G179200, Glyma.06G296800, Glyma.17G205400, Glyma.12G223000, Glyma.01G037700, Glyma.02G035300, Glyma.15G024700, Glyma.20G220600, Glyma.10G010300, Glyma.04G160200, Glyma.04G149300, Glyma.16G075600, Glyma.04G115400, Glyma.11G202100, Glyma.15G149000, Glyma.17G104800,
Glyma.01G203900, Glyma.11G068600, Glyma.03G072100, Glyma.10G222800, Glyma.13G023800, Glyma.06G216800, Glyma.08G099500, Glyma.13G233200, Glyma.03G159200, Glyma.11G140500, Glyma.16G056100, Glyma.14G173100, Glyma.05G109800, Glyma.06G141600, Glyma.06G028600, Glyma.13G256600, Glyma.11G235500, Glyma.13G208900, Glyma.08G324600, Glyma.18G209100, Glyma.01G238600, Glyma.03G039200, Glyma.08G014700, Glyma.13G303900, Glyma.06G002700,
Glyma.03G067600, Glyma.18G295800, Glyma.16G139300, Glyma.10G088700, Glyma.01G134800, Glyma.08G028200, Glyma.11G138600, Glyma.11G120200, Glyma.03G233300, Glyma.06G262200, Glyma.07G051600, Glyma.09G049700, Glyma.06G276600, Glyma.16G056200, Glyma.09G110200, Glyma.14G173000, Glyma.02G111500, Glyma.02G031000, Glyma.11G194700, Glyma.15G198500, Glyma.11G005500, Glyma.08G236800, Glyma.04G159700, Glyma.09G263400, Glyma.11G113100,
Glyma.15G138900, Glyma.12G009700, Glyma.02G288600, Glyma.U035000, Glyma.03G222000, Glyma.13G128100, Glyma.09G110600, Glyma.01G128100, Glyma.04G186200, Glyma.03G026200, Glyma.18G091300, Glyma.15G180900, Glyma.20G036000, Glyma.17G070700, Glyma.03G166900, Glyma.06G066100, Glyma.06G006800, Glyma.13G284500, Glyma.17G135200, Glyma.18G218000, Glyma.02G214600, Glyma.06G136900, Glyma.17G065500, Glyma.09G162000, Glyma.17G214200,
Glyma.14G086400, Glyma.09G104100, Glyma.07G044300, Glyma.08G005300, Glyma.20G155200, Glyma.16G137900, Glyma.08G195200, Glyma.04G246200, Glyma.04G195500, Glyma.10G232300, Glyma.19G148800, Glyma.09G012700, Glyma.15G044100, Glyma.16G134200, Glyma.11G252300, Glyma.10G278800, Glyma.U033800, Glyma.04G146600, Glyma.U031100, Glyma.09G134500, Glyma.07G019000, Glyma.04G100400, Glyma.08G309000, Glyma.20G014200, Glyma.15G171100,
Glyma.03G178800, Glyma.07G182100, Glyma.20G234200, Glyma.11G110800, Glyma.12G210400, Glyma.14G216400, Glyma.20G196000, Glyma.13G090900, Glyma.13G369200, Glyma.08G223800, Glyma.16G084700, Glyma.06G222200, Glyma.08G303800, Glyma.11G220100, Glyma.17G046300, Glyma.17G051200, Glyma.04G188200, Glyma.09G065300, Glyma.06G111400, Glyma.U007500, Glyma.19G000700, Glyma.12G062700, Glyma.15G185400, Glyma.01G080700, Glyma.03G233200,
Glyma.15G122300, Glyma.07G212300, Glyma.11G103800, Glyma.13G015000, Glyma.14G108000, Glyma.19G216000, Glyma.01G130100, Glyma.18G208300, Glyma.01G106200, Glyma.05G210400, Glyma.08G010800, Glyma.13G178400, Glyma.11G030500, Glyma.11G181600, Glyma.04G147700, Glyma.09G088300, Glyma.13G339800, Glyma.17G073000, Glyma.18G226900, Glyma.02G016100, Glyma.19G194700, Glyma.09G117100, Glyma.13G128300, Glyma.05G176300, Glyma.01G023800,
Glyma.19G201000, Glyma.04G108300, Glyma.07G262700, Glyma.07G076600, Glyma.09G096400, Glyma.15G055500, Glyma.15G154900, Glyma.10G001800, Glyma.11G176600, Glyma.18G294300, Glyma.19G154900, Glyma.15G258800, Glyma.14G195300, Glyma.08G017700, Glyma.03G181300, Glyma.03G066000, Glyma.07G210300, Glyma.17G189800, Glyma.03G097800, Glyma.02G164900, Glyma.11G105400, Glyma.03G101000, Glyma.07G269900, Glyma.09G114300, Glyma.04G089100,
Glyma.14G068700, Glyma.12G125400, Glyma.18G273500, Glyma.08G288100, Glyma.19G147200, Glyma.10G218700, Glyma.14G026300, Glyma.05G236300, Glyma.15G158900, Glyma.15G117600, Glyma.13G196100, Glyma.10G050400, Glyma.17G214100, Glyma.17G235400, Glyma.20G097600, Glyma.12G232900, Glyma.16G063400, Glyma.19G063500, Glyma.08G066000, Glyma.10G132700, Glyma.19G207300, Glyma.02G121000, Glyma.12G086900, Glyma.18G153900, Glyma.06G205600,
Glyma.06G007400, Glyma.06G214300, Glyma.09G199700, Glyma.16G024400, Glyma.20G237200, Glyma.12G183800, Glyma.09G028700, Glyma.10G265500, Glyma.15G188500, Glyma.20G029400, Glyma.08G215800, Glyma.04G061900, Glyma.05G122000, Glyma.09G150200, Glyma.04G186100, Glyma.06G043100, Glyma.18G057800, Glyma.11G221300, Glyma.05G210500, Glyma.04G178500, Glyma.02G198300, Glyma.01G223700, Glyma.13G370000, Glyma.18G225400, Glyma.02G122100,
Glyma.14G157800, Glyma.14G182900, Glyma.10G008400, Glyma.17G187400, Glyma.15G015100, Glyma.19G102600, Glyma.07G132000, Glyma.01G055500, Glyma.19G167000, Glyma.11G180700, Glyma.18G042700, Glyma.12G006400, Glyma.18G029400, Glyma.17G054200, Glyma.06G127900, Glyma.14G018100, Glyma.11G187600, Glyma.06G089000, Glyma.19G130800, Glyma.17G132000, Glyma.20G181600, Glyma.12G051700, Glyma.05G047100, Glyma.08G136000, Glyma.03G144400,
Glyma.12G006900, Glyma.09G057700, Glyma.17G091100, Glyma.03G222600, Glyma.13G164100, Glyma.02G027100, Glyma.03G111800, Glyma.18G301400, Glyma.06G040100, Glyma.04G017200, Glyma.01G010500, Glyma.13G174100, Glyma.07G268300, Glyma.09G084600, Glyma.01G035900, Glyma.08G087900, Glyma.14G028100, Glyma.06G022200, Glyma.07G156600, Glyma.18G273400, Glyma.02G088800, Glyma.13G113300, Glyma.16G174100, Glyma.04G228900, Glyma.09G054200,
Glyma.11G146500, Glyma.05G142700, Glyma.17G150100, Glyma.14G189700, Glyma.05G170000, Glyma.07G205000, Glyma.11G052300, Glyma.20G188400, Glyma.09G034500, Glyma.14G110600, Glyma.03G128600, Glyma.08G031600, Glyma.03G242900, Glyma.14G116300, Glyma.04G219700, Glyma.18G048600, Glyma.10G002100, Glyma.10G112700, Glyma.19G161900, Glyma.07G053300, Glyma.06G320500, Glyma.19G110900, Glyma.17G214600, Glyma.04G014300, Glyma.13G251200,
Glyma.15G123700, Glyma.16G064600, Glyma.15G148500, Glyma.10G277700, Glyma.01G110600, Glyma.08G282200, Glyma.05G214600, Glyma.15G223000, Glyma.19G175700, Glyma.10G218400, Glyma.20G174100, Glyma.03G102100, Glyma.18G088500, Glyma.13G083800, Glyma.15G100100, Glyma.05G181000, Glyma.10G200700, Glyma.18G292100, Glyma.19G031200, Glyma.05G206500, Glyma.18G286100, Glyma.05G045700, Glyma.15G023800, Glyma.07G058100, Glyma.03G175000,
Glyma.13G012800, Glyma.05G097600, Glyma.07G179000, Glyma.05G186500, Glyma.18G283100, Glyma.10G142700, Glyma.12G043000, Glyma.09G168800, Glyma.17G046400, Glyma.03G034500, Glyma.08G350600, Glyma.03G112100, Glyma.14G107000, Glyma.17G157300, Glyma.06G214900, Glyma.11G226300, Glyma.16G099000, Glyma.10G133400, Glyma.06G211600, Glyma.17G071300, Glyma.10G256400, Glyma.11G188200, Glyma.13G208500, Glyma.13G074600, Glyma.03G010300,
Glyma.06G099900, Glyma.02G127900, Glyma.12G130100, Glyma.05G184100, Glyma.20G035400, Glyma.17G097700, Glyma.01G181200, Glyma.03G158600, Glyma.20G142500, Glyma.16G051200, Glyma.15G218800, Glyma.12G113300, Glyma.01G040100, Glyma.06G017300, Glyma.19G199000, Glyma.13G028500, Glyma.03G037300, Glyma.13G311900, Glyma.15G012900, Glyma.15G031000, Glyma.06G313600, Glyma.10G052600, Glyma.02G075900, Glyma.08G166100, Glyma.08G146000,
Glyma.05G163000, Glyma.20G069300, Glyma.18G099300, Glyma.16G181800, Glyma.05G196000, Glyma.08G085500, Glyma.15G220900, Glyma.12G234300, Glyma.17G093900, Glyma.02G046800, Glyma.05G097900, Glyma.03G191000, Glyma.06G163600, Glyma.05G029600, Glyma.02G100200, Glyma.04G141400, Glyma.02G215300, Glyma.06G130000, Glyma.12G135100, Glyma.06G028900, Glyma.U027000, Glyma.06G123000, Glyma.13G157400, Glyma.15G043200, Glyma.05G009700,
Glyma.11G060900, Glyma.06G016000, Glyma.12G107000, Glyma.U040500, Glyma.05G220000, Glyma.14G210700, Glyma.16G014400, Glyma.17G147300, Glyma.11G111300, Glyma.16G027600, Glyma.04G114900, Glyma.16G098100, Glyma.06G115700, Glyma.04G204600, Glyma.11G083800, Glyma.15G056100, Glyma.17G112300, Glyma.02G228300, Glyma.17G232100, Glyma.01G076700, Glyma.10G135100, Glyma.20G125600, Glyma.18G297100, Glyma.12G137900, Glyma.02G126000,
Glyma.03G016400, Glyma.18G143200, Glyma.10G238800, Glyma.15G048300, Glyma.05G238100, Glyma.06G156400, Glyma.07G268400, Glyma.04G234600, Glyma.06G263000, Glyma.12G062900, Glyma.19G079500, Glyma.09G165700, Glyma.03G093200, Glyma.02G183100, Glyma.04G117400, Glyma.08G136900, Glyma.05G244900, Glyma.06G090900, Glyma.06G274400, Glyma.10G160400, Glyma.14G162700, Glyma.20G000200, Glyma.04G170400, Glyma.19G126800, Glyma.03G170700,
Glyma.19G160400, Glyma.14G099400, Glyma.19G116200, Glyma.02G231900, Glyma.10G020300, Glyma.13G105600, Glyma.08G271300, Glyma.17G066500, Glyma.06G101800, Glyma.05G030900, Glyma.05G142100, Glyma.10G289400, Glyma.13G137900, Glyma.15G058700, Glyma.10G029400, Glyma.02G107100, Glyma.06G168000, Glyma.20G234600, Glyma.01G167300, Glyma.09G093400, Glyma.20G204700, Glyma.18G173100, Glyma.13G350700, Glyma.01G074700, Glyma.07G050400,
Glyma.20G200000, Glyma.04G250900, Glyma.05G161200, Glyma.02G127800, Glyma.U029900, Glyma.09G223000, Glyma.14G057900, Glyma.19G018200, Glyma.10G020500, Glyma.13G023700, Glyma.13G272000, Glyma.20G108600, Glyma.20G212500, Glyma.01G216700, Glyma.15G258000, Glyma.19G168100, Glyma.19G206500, Glyma.13G146300, Glyma.15G262100, Glyma.01G170800, Glyma.02G248100, Glyma.07G027400, Glyma.11G045900, Glyma.11G150300, Glyma.10G037200,
Glyma.17G072900, Glyma.11G016600, Glyma.13G078400, Glyma.10G020700, Glyma.01G185800, Glyma.05G215600, Glyma.19G095400, Glyma.08G244100, Glyma.13G338400, Glyma.09G185100, Glyma.14G126800, Glyma.06G013300, Glyma.19G113400, Glyma.09G132900, Glyma.08G360100, Glyma.12G132700, Glyma.06G027800, Glyma.12G133400, Glyma.02G188500, Glyma.13G329900, Glyma.14G081500, Glyma.06G104500, Glyma.06G085900, Glyma.10G021300, Glyma.17G184200,
Glyma.05G154100, Glyma.02G129400, Glyma.08G358000, Glyma.02G186900, Glyma.06G048100, Glyma.10G226200, Glyma.19G015300, Glyma.15G042100, Glyma.14G181800, Glyma.09G072100, Glyma.12G164800, Glyma.01G112300, Glyma.10G056200, Glyma.12G123900, Glyma.11G216300, Glyma.06G030000, Glyma.17G216100, Glyma.18G069300, Glyma.18G079700, Glyma.08G016200, Glyma.04G249500, Glyma.07G055500, Glyma.03G105700, Glyma.09G010900, Glyma.06G111800,
Glyma.01G213200, Glyma.11G058000, Glyma.14G017400, Glyma.18G117700, Glyma.07G050100, Glyma.08G201000, Glyma.06G178500, Glyma.02G204200, Glyma.12G105000, Glyma.08G326600, Glyma.16G169000, Glyma.04G050800, Glyma.04G213000, Glyma.06G047400, Glyma.11G111200, Glyma.07G040600, Glyma.10G273500, Glyma.17G081200, Glyma.17G206800, Glyma.01G190500, Glyma.01G052400, Glyma.03G149700, Glyma.03G168500, Glyma.04G157200, Glyma.10G105900,
Glyma.14G209800, Glyma.13G163700, Glyma.12G064000, Glyma.17G193200, Glyma.17G074000, Glyma.18G009500, Glyma.U021700, Glyma.18G030200, Glyma.11G064200, Glyma.19G114700, Glyma.13G301800, Glyma.08G280900, Glyma.17G030700, Glyma.03G235100, Glyma.19G143600, Glyma.08G328200, Glyma.01G160300, Glyma.14G142400, Glyma.03G043800, Glyma.18G069400, Glyma.10G162400, Glyma.09G279000, Glyma.15G026400, Glyma.20G193100, Glyma.14G142100,
Glyma.18G180300, Glyma.17G172000, Glyma.18G244600, Glyma.13G316500, Glyma.05G079700, Glyma.17G187600, Glyma.06G269700, Glyma.12G139800, Glyma.20G129500, Glyma.10G063400, Glyma.11G072400, Glyma.20G032400, Glyma.05G124500, Glyma.08G228300, Glyma.04G051100, Glyma.04G064600, Glyma.13G155800, Glyma.17G103500, Glyma.18G093300, Glyma.02G305100, Glyma.17G186600, Glyma.19G226800, Glyma.08G343600, Glyma.19G034500, Glyma.16G119900,
Glyma.01G228400, Glyma.15G214300, Glyma.03G043900, Glyma.10G113200, Glyma.06G276500, Glyma.05G041500, Glyma.20G240200, Glyma.18G113800, Glyma.09G175900, Glyma.13G015500, Glyma.05G157900, Glyma.13G112700, Glyma.09G094900, Glyma.13G035600, Glyma.18G212800, Glyma.02G282800, Glyma.04G219600, Glyma.07G008400, Glyma.18G251900, Glyma.10G121900, Glyma.20G074700, Glyma.11G105100, Glyma.02G021400, Glyma.04G136300, Glyma.13G337700,
Glyma.20G031300, Glyma.17G147400, Glyma.12G033300, Glyma.02G221700, Glyma.19G169900, Glyma.14G094400, Glyma.17G098500, Glyma.06G014100, Glyma.12G072100, Glyma.20G061900, Glyma.02G110700, Glyma.07G065100, Glyma.15G013900, Glyma.11G110500, Glyma.U034500, Glyma.15G019600, Glyma.07G213700, Glyma.01G083900, Glyma.07G132200, Glyma.13G275800, Glyma.16G055000, Glyma.04G190800, Glyma.20G030300, Glyma.18G126700, Glyma.01G228600,
Glyma.19G240400, Glyma.03G138900, Glyma.16G045200, Glyma.13G183900, Glyma.12G154900, Glyma.06G195600, Glyma.05G006600, Glyma.02G095400, Glyma.03G132500, Glyma.19G114400, Glyma.01G014000, Glyma.11G142600, Glyma.16G099100, Glyma.05G021800, Glyma.01G166000, Glyma.01G051400, Glyma.15G209400, Glyma.06G249600, Glyma.19G037700, Glyma.17G187000, Glyma.01G036700, Glyma.02G231100, Glyma.07G047800, Glyma.10G264600, Glyma.18G092300,
Glyma.01G219600, Glyma.02G274600, Glyma.15G171400, Glyma.09G071500, Glyma.10G066100, Glyma.17G196000, Glyma.17G106400, Glyma.20G127800, Glyma.02G041100, Glyma.17G018700, Glyma.12G014900, Glyma.07G171600, Glyma.05G114900, Glyma.10G205500, Glyma.02G200400, Glyma.14G081200, Glyma.09G234900, Glyma.01G144500, Glyma.03G201800, Glyma.03G181200, Glyma.17G214700, Glyma.02G266400, Glyma.01G077000, Glyma.17G107200, Glyma.20G166900,
Glyma.12G075400, Glyma.10G039200, Glyma.U030100, Glyma.18G089600, Glyma.05G245700, Glyma.05G197300, Glyma.17G137800, Glyma.14G115100, Glyma.18G048700, Glyma.09G042800, Glyma.15G076100, Glyma.13G015700, Glyma.10G079700, Glyma.11G068900, Glyma.10G050000, Glyma.06G186200, Glyma.01G106500, Glyma.07G039200, Glyma.08G079100, Glyma.17G196400, Glyma.16G019700, Glyma.01G015000, Glyma.08G222400, Glyma.05G100100, Glyma.03G134800,
Glyma.13G086500, Glyma.05G230000, Glyma.06G290500, Glyma.03G065300, Glyma.02G141000, Glyma.19G088800, Glyma.10G032500, Glyma.13G201300, Glyma.09G067000, Glyma.15G138600, Glyma.02G051800, Glyma.16G221300, Glyma.02G041200, Glyma.11G179200, Glyma.05G180500, Glyma.09G250600, Glyma.13G041800, Glyma.17G105000, Glyma.19G002900, Glyma.05G088500, Glyma.11G041800, Glyma.17G069800, Glyma.03G039300, Glyma.13G038300, Glyma.16G099600,
Glyma.04G212900, Glyma.07G064900, Glyma.10G207900, Glyma.06G203300, Glyma.08G227200, Glyma.02G099600, Glyma.10G046000, Glyma.05G061500, Glyma.06G032000, Glyma.06G114300, Glyma.16G173000, Glyma.15G217100, Glyma.15G022600, Glyma.05G067200, Glyma.06G294300, Glyma.19G091600, Glyma.20G026200, Glyma.09G157300, Glyma.01G100600, Glyma.03G009100, Glyma.07G002800, Glyma.10G152900, Glyma.U045500, Glyma.02G208200, Glyma.04G100300,
Glyma.10G159300, Glyma.13G147400, Glyma.16G149400, Glyma.02G131600, Glyma.09G218400, Glyma.17G224100, Glyma.13G123600, Glyma.01G178500, Glyma.02G031300, Glyma.12G222500, Glyma.16G000800, Glyma.08G250700, Glyma.19G164900, Glyma.15G040400, Glyma.09G254900, Glyma.10G253600, Glyma.04G175900, Glyma.08G233700, Glyma.19G090200, Glyma.15G031200, Glyma.15G089600, Glyma.16G101300, Glyma.13G336300, Glyma.01G237900, Glyma.05G029200,
Glyma.20G174200, Glyma.02G099200, Glyma.05G009300, Glyma.09G110300, Glyma.06G157200, Glyma.01G161200, Glyma.16G218400, Glyma.08G133800, Glyma.07G046200, Glyma.16G053300, Glyma.09G104500, Glyma.14G092800, Glyma.10G232600, Glyma.05G012500, Glyma.09G112100, Glyma.03G083100, Glyma.15G198600, Glyma.05G179800, Glyma.15G050400, Glyma.16G133400, Glyma.10G091200, Glyma.13G158200, Glyma.01G209200, Glyma.06G257400, Glyma.01G033600,
Glyma.14G140400, Glyma.10G286400, Glyma.07G071300, Glyma.04G212500, Glyma.13G157300, Glyma.16G183900, Glyma.17G247200, Glyma.15G189600, Glyma.18G118000, Glyma.02G049500, Glyma.10G032900, Glyma.14G008100, Glyma.17G214400, Glyma.19G170500, Glyma.06G072000, Glyma.14G166500, Glyma.06G259100, Glyma.10G072700, Glyma.18G087100, Glyma.10G002500, Glyma.19G184100, Glyma.06G112800, Glyma.11G080000, Glyma.06G266800, Glyma.12G082100,
Glyma.12G145200, Glyma.08G311300, Glyma.17G174600, Glyma.07G051200, Glyma.11G041600, Glyma.02G196200, Glyma.11G192300, Glyma.13G229600, Glyma.07G189400, Glyma.15G066800, Glyma.16G080600, Glyma.20G182800, Glyma.10G026000, Glyma.14G180800, Glyma.07G172800, Glyma.03G260600, Glyma.15G104300, Glyma.19G103700, Glyma.16G196700, Glyma.06G136800, Glyma.02G066500, Glyma.18G141500, Glyma.18G186400, Glyma.15G034700, Glyma.01G041500,
Glyma.06G004200, Glyma.03G193000, Glyma.17G144000, Glyma.10G133700, Glyma.01G125500, Glyma.15G273600, Glyma.10G298000, Glyma.07G218300, Glyma.08G254700, Glyma.14G142000, Glyma.15G224100, Glyma.09G143700, Glyma.03G114700, Glyma.17G232000, Glyma.03G103000, Glyma.01G160800, Glyma.10G025900, Glyma.20G205800, Glyma.18G026600, Glyma.15G012700, Glyma.20G161400, Glyma.03G171700, Glyma.15G221900, Glyma.11G124500, Glyma.09G126200,
Glyma.19G105600, Glyma.17G155300, Glyma.05G000700, Glyma.06G008800, Glyma.07G235400, Glyma.03G037000, Glyma.04G151600, Glyma.02G228100, Glyma.11G145700, Glyma.08G180100, Glyma.10G289300, Glyma.08G087500, Glyma.12G119300, Glyma.19G052400, Glyma.17G104600, Glyma.01G207200, Glyma.06G025300, Glyma.14G171700, Glyma.12G174100, Glyma.10G126400, Glyma.06G172200, Glyma.17G219900, Glyma.13G154400, Glyma.03G152400, Glyma.18G298300,
Glyma.08G096300, Glyma.15G201200, Glyma.19G203300, Glyma.15G179000, Glyma.08G075100, Glyma.17G089300, Glyma.09G052600, Glyma.16G144400, Glyma.05G112400, Glyma.08G357800, Glyma.17G214500, Glyma.09G188000, Glyma.20G163200, Glyma.08G021100, Glyma.19G072600, Glyma.20G124400, Glyma.13G330100, Glyma.04G136600, Glyma.08G360300, Glyma.15G046900, Glyma.13G278500, Glyma.08G260400, Glyma.14G109400, Glyma.17G046500, Glyma.16G016300,
Glyma.13G317400, Glyma.05G143900, Glyma.19G231500, Glyma.07G027000, Glyma.01G000600, Glyma.05G042300, Glyma.10G259600, Glyma.09G096500, Glyma.02G225100, Glyma.05G195200, Glyma.09G201200, Glyma.05G130700, Glyma.07G159300, Glyma.19G161000, Glyma.14G055900, Glyma.07G120000, Glyma.06G111900, Glyma.13G005400, Glyma.09G170100, Glyma.12G116800, Glyma.09G133400, Glyma.10G149400, Glyma.04G122700, Glyma.10G103400, Glyma.14G189300,
Glyma.18G208700, Glyma.09G081700, Glyma.13G013000, Glyma.14G041500, Glyma.02G192700, Glyma.08G034300, Glyma.06G201700, Glyma.06G067200, Glyma.04G240400, Glyma.01G226600, Glyma.13G057800, Glyma.11G163700, Glyma.05G211600, Glyma.08G104000, Glyma.10G267000, Glyma.11G087100, Glyma.19G154200, Glyma.18G210000, Glyma.20G113400, Glyma.11G086400, Glyma.03G123200, Glyma.02G222800, Glyma.13G215800, Glyma.19G250200, Glyma.04G255600,
Glyma.U038300, Glyma.01G176200, Glyma.10G066300, Glyma.20G228000, Glyma.12G103200, Glyma.11G074000, Glyma.17G162400, Glyma.06G099600, Glyma.03G127700, Glyma.03G225600, Glyma.14G178500, Glyma.19G236500, Glyma.18G124700, Glyma.13G131100, Glyma.07G055700, Glyma.05G100300, Glyma.06G167200, Glyma.02G153000, Glyma.15G141900, Glyma.03G204100, Glyma.18G188000, Glyma.03G037400, Glyma.03G128300, Glyma.14G185200, Glyma.18G130300,
Glyma.01G182700, Glyma.02G027000, Glyma.01G010700, Glyma.19G113300, Glyma.14G101000, Glyma.13G349200, Glyma.05G221000, Glyma.19G075700, Glyma.06G074300, Glyma.20G237500, Glyma.03G136200, Glyma.20G152000, Glyma.04G103700, Glyma.02G161100, Glyma.12G202200, Glyma.09G094200, Glyma.08G010400, Glyma.14G137300, Glyma.04G006900, Glyma.08G198700, Glyma.06G323200, Glyma.19G054500, Glyma.13G030900, Glyma.13G344200, Glyma.10G133300,
Glyma.13G306000, Glyma.09G192500, Glyma.11G191900, Glyma.06G039900, Glyma.15G056900, Glyma.07G200400, Glyma.19G258500, Glyma.11G247700, Glyma.09G204800, Glyma.14G047700, Glyma.17G223300, Glyma.03G155600, Glyma.19G193100, Glyma.09G100100, Glyma.11G191500, Glyma.19G200000, Glyma.14G182400, Glyma.03G211200, Glyma.12G087300, Glyma.18G158000, Glyma.20G180100, Glyma.10G167700, Glyma.07G073700, Glyma.07G121500, Glyma.02G094400,
Glyma.02G161200, Glyma.09G194600, Glyma.16G129900, Glyma.19G232800, Glyma.10G091800, Glyma.06G174100, Glyma.13G279000, Glyma.07G172000, Glyma.20G135200, Glyma.20G246400, Glyma.11G045600, Glyma.01G042500, Glyma.20G245600, Glyma.02G002400, Glyma.19G137400, Glyma.10G233400, Glyma.08G243600, Glyma.17G244100, Glyma.15G109400, Glyma.15G196400, Glyma.16G037900, Glyma.11G253600, Glyma.02G076200, Glyma.04G213100, Glyma.12G163000,
Glyma.03G030200, Glyma.09G064900, Glyma.06G027700, Glyma.18G103800, Glyma.19G099800, Glyma.06G269500, Glyma.09G252900, Glyma.09G033900, Glyma.06G087100, Glyma.09G281300, Glyma.02G140000, Glyma.12G086200, Glyma.02G259400, Glyma.04G096400, Glyma.03G232500, Glyma.10G109200, Glyma.12G124800, Glyma.06G139800, Glyma.14G084300, Glyma.07G148300, Glyma.10G296200, Glyma.12G200500, Glyma.11G018000, Glyma.20G010000, Glyma.13G297700,
Glyma.14G184700, Glyma.17G230700, Glyma.18G188700, Glyma.03G020500, Glyma.10G238400, Glyma.18G125800, Glyma.20G215200, Glyma.02G156800, Glyma.16G047400, Glyma.05G011600, Glyma.17G068700, Glyma.10G151000, Glyma.17G046200, Glyma.18G153800, Glyma.18G037500, Glyma.15G057000, Glyma.16G025500, Glyma.19G240700, Glyma.18G137900, Glyma.02G244400, Glyma.11G205400, Glyma.01G176400, Glyma.07G168600, Glyma.08G276400, Glyma.14G141200,
Glyma.04G247200, Glyma.18G070200, Glyma.08G328400, Glyma.11G016500, Glyma.19G016600, Glyma.15G234700, Glyma.05G021900, Glyma.14G073100, Glyma.01G206100, Glyma.12G058400, Glyma.05G046100, Glyma.19G033400, Glyma.20G091300, Glyma.03G210100
